Multi-process regulation > circadian clock system > morning element regulation
Micromonas commoda, MapMan bin assignment (PLAZA 5.0)

Identifier: 27.1.5
Parent bin: Multi-process regulation > circadian clock system
Child terms with annotated genes: Multi-process regulation > circadian clock system > morning element regulation > activation factor (LWD) (1)

Multi-process regulation > circadian clock system > morning element regulation > activation factor (LWD) (1):
MCO14G404
